Organism: Bifidobacterium adolescentis ATCC 15703. Proteins placed by automatic annotation (unreviewed entries).

Sub-pathway: 5-amino-1-(5-phospho-D-ribosyl)imidazole-4-carboxylate from 5-amino-1-(5-phospho-D-ribosyl)imidazole (N5-CAIR route)
Step 1 of 2: 5-(carboxyamino)imidazole ribonucleotide synthase (EC 6.3.4.18). Genes: purK (BAD_0516, A1A0R4)
  5-amino-1-(5-phospho-beta-D-ribosyl)imidazole + hydrogencarbonate + ATP = 5-carboxyamino-1-(5-phospho-D-ribosyl)imidazole + ADP + phosphate + 2 H(+) [RHEA:19317]
Step 2 of 2: 5-(carboxyamino)imidazole ribonucleotide mutase (EC 5.4.99.18). Genes: purE (BAD_0515, A1A0R3)
  5-carboxyamino-1-(5-phospho-D-ribosyl)imidazole + H(+) = 5-amino-1-(5-phospho-D-ribosyl)imidazole-4-carboxylate [RHEA:13193]

Sub-pathway: IMP from 5-formamido-1-(5-phospho-D-ribosyl)imidazole-4-carboxamide
Step 1 of 1: IMP cyclohydrolase (EC 3.5.4.10); phosphoribosylaminoimidazolecarboxamide formyltransferase (EC 2.1.2.3). Genes: purH (BAD_0811, A1A1K9)
  IMP + H2O = 5-formamido-1-(5-phospho-D-ribosyl)imidazole-4-carboxamide [RHEA:18445]
  (6R)-10-formyltetrahydrofolate + 5-amino-1-(5-phospho-beta-D-ribosyl)imidazole-4-carboxamide = 5-formamido-1-(5-phospho-D-ribosyl)imidazole-4-carboxamide + (6S)-5,6,7,8-tetrahydrofolate [RHEA:22192]

Sub-pathway: N(1)-(5-phospho-D-ribosyl)glycinamide from 5-phospho-alpha-D-ribose 1-diphosphate
Step 1 of 2: amidophosphoribosyltransferase (EC 2.4.2.14). Genes: purF (BAD_0521, A1A0R9)
  5-phospho-beta-D-ribosylamine + L-glutamate + diphosphate = 5-phospho-alpha-D-ribose 1-diphosphate + L-glutamine + H2O [RHEA:14905]
Step 2 of 2: phosphoribosylamine--glycine ligase (EC 6.3.4.13). Genes: purD (BAD_0519, A1A0R7)
  5-phospho-beta-D-ribosylamine + glycine + ATP = N(1)-(5-phospho-beta-D-ribosyl)glycinamide + ADP + phosphate + H(+) [RHEA:17453]

Pathway: IMP biosynthesis via de novo pathway (purine metabolism) in Bifidobacterium adolescentis ATCC 15703.
